Organism: Carica papaya
Source: MapMan bin assignment (PLAZA 5.0)

Genes assigned to this bin (1):
- Cpa.g.sc21.227

MapMan bin: Protein homeostasis > protein quality control > smallHsp holdase chaperone activities > class-ER protein
Identifier: 19.1.8.12
Parent bin: Protein homeostasis > protein quality control > smallHsp holdase chaperone activities
